Murein Recycling in Carnobacterium jeotgali MS3
Subsystem of EMBL GEMs Carnobacterium jeotgali MS3, a genome-scale metabolic model of Carnobacterium jeotgali MS3. It holds 6 reactions and 2 genes.
The model file names no subsystems; reactions are grouped by the subsystem or pathway that their identifiers have in BiGG, VMH, KEGG or MetaCyc, so a group may be only a fragment of its pathway.

1. Murein lytic transglycosylase (murein4p4p) (periplasm)
   Two linked disacharide tetrapeptide murein units (uncrosslinked, middle of chain) -> 2 N-Acetyl-D-glucosamine(anhydrous)N-Acetylmuramyl-tetrapeptide  (periplasm)

2. N-Acetyl-D-glucosamine(anhydrous)N-Acetylmuramyl-tetrapeptide amidase (periplasm)
   N-Acetyl-D-glucosamine(anhydrous)N-Acetylmuramyl-tetrapeptide + H2O -> L-alanine-D-glutamate-meso-2,6-diaminoheptanedioate-D-alanine + N-Acetyl-D-glucosamine(anhydrous)N-Acetylmuramic acid  (periplasm)
   Genes: WP_051669204.1

3. GlcNAc-anhMurNAc transport in via proton symport (periplasm)
   N-Acetyl-D-glucosamine(anhydrous)N-Acetylmuramic acid [periplasm] + H+ [periplasm] -> N-Acetyl-D-glucosamine(anhydrous)N-Acetylmuramic acid [cytosol] + H+ [cytosol]

4. N-Acetyl-D-glucosamine(anhydrous)N-Acetylmuramyl beta -1,4-N-acetylglucosaminidase
   N-Acetyl-D-glucosamine(anhydrous)N-Acetylmuramic acid + H2O -> N-Acetyl-D-glucosamine + 1,6-anhydrous-N-Acetylmuramate  (cytosol)

5. N-acetylglucosamine kinase, EC 2.7.1.59
   N-Acetyl-D-glucosamine + ATP -> N-Acetyl-D-glucosamine 6-phosphate + ADP + H+  (cytosol)

6. 1,6-anhydrous-N-Acetylmuramate kinase
   1,6-anhydrous-N-Acetylmuramate + ATP + H2O -> N-acetylmuramate 6-phosphate + ADP + H+  (cytosol)
   Genes: WP_029276910.1

Genes: WP_051669204.1, WP_029276910.1